MapMan bin: Carbohydrate metabolism > oxidative pentose phosphate pathway > oxidative phase
Species: Solanum tuberosum
Database: MapMan bin assignment (PLAZA 5.0)
Identifier: 3.9.1
Parent bin: Carbohydrate metabolism > oxidative pentose phosphate pathway
Child terms with annotated genes: Carbohydrate metabolism > oxidative pentose phosphate pathway > oxidative phase > glucose-6-phosphate dehydrogenase (4); Carbohydrate metabolism > oxidative pentose phosphate pathway > oxidative phase > 6-phosphogluconolactonase (6); Carbohydrate metabolism > oxidative pentose phosphate pathway > oxidative phase > 6-phosphogluconate dehydrogenase (3)

Carbohydrate metabolism > oxidative pentose phosphate pathway > oxidative phase > glucose-6-phosphate dehydrogenase (4):
LOC102597484 LOC102594145 LOC102595038 LOC102592547

Carbohydrate metabolism > oxidative pentose phosphate pathway > oxidative phase > 6-phosphogluconolactonase (6):
- LOC102586717 (probable 6-phosphogluconolactonase 4, chloroplastic)
- LOC102590313 (probable 6-phosphogluconolactonase 1)
- LOC102598227 (probable 6-phosphogluconolactonase 4, chloroplastic)
- LOC102599432 (probable 6-phosphogluconolactonase 4, chloroplastic)
- LOC102605174 (probable 6-phosphogluconolactonase 2)
- PGSC0003DMG400005471

Carbohydrate metabolism > oxidative pentose phosphate pathway > oxidative phase > 6-phosphogluconate dehydrogenase (3):
LOC102603339, LOC102597505, LOC102597739
